One subsystem of EMBL GEMs Dokdonella immobilis CGMCC 1 7659, a genome-scale metabolic model of Dokdonella immobilis CGMCC 1 7659: 12 reactions and 9 genes.
The model file names no subsystems; reactions are grouped by the subsystem or pathway that their identifiers have in BiGG, VMH, KEGG or MetaCyc, so a group may be only a fragment of its pathway.

1. Murein D,D-carboxypeptidase (murein5p3p) (periplasm), EC 3.4.16.4
   H2O + Two linked disacharide pentapeptide and tripeptide murein units (uncrosslinked, middle of chain) → D-Alanine + Two linked disacharide tetrapeptide and tripeptide murein units (uncrosslinked, middle of chain)  (periplasm)
   Genes: WP_092407153.1 or WP_092410520.1

2. Murein L,D-carboxypeptidase (murein4p3p) (periplasm), EC 3.4.17.13
   H2O + Two linked disacharide tetrapeptide and tripeptide murein units (uncrosslinked, middle of chain) → D-Alanine + Two linked disacharide tripeptide murein units (uncrosslinked, middle of chain)  (periplasm)

3. Murein polymerizing transglycosylase
   2 Undecaprenyl-diphospho-N-acetylmuramoyl-(N-acetylglucosamine)-L-ala-D-glu-meso-2,6-diaminopimeloyl-D-ala-D-ala [cytosol] → 2 H+ [cytosol] + 2 Undecaprenyl diphosphate [cytosol] + Two linked disacharide pentapeptide murein units (uncrosslinked, middle of chain) [periplasm]
   Genes: WP_092404098.1 or WP_092408824.1 or WP_092409994.1 or (WP_092404098.1 and WP_092406599.1) or (WP_092406599.1 and WP_092408824.1) or (WP_092406599.1 and WP_092409994.1)

4. Murein crosslinking transpeptidase 1A:(A2pm->D-ala) (periplasm)
   Two linked disacharide pentapeptide murein units (uncrosslinked, middle of chain) → D-Alanine + Two disacharide linked murein units, pentapeptide crosslinked tetrapeptide (A2pm->D-ala) (middle of chain)  (periplasm)
   Genes: WP_092406231.1 or WP_092408824.1 or WP_092409994.1 or WP_092410512.1

5. Murein D,D-carboxypeptidase (murein5px4p) (periplasm), EC 3.4.16.4
   H2O + Two disacharide linked murein units, pentapeptide crosslinked tetrapeptide (A2pm->D-ala) (middle of chain) → D-Alanine + Two disacharide linked murein units, tetrapeptide corsslinked tetrapeptide (A2pm->D-ala) (middle of chain)  (periplasm)
   Genes: WP_092407153.1 or WP_092410520.1

6. Murein crosslinking transpeptidase 1B:(A2pm->A2pm) (periplasm)
   Two linked disacharide pentapeptide murein units (uncrosslinked, middle of chain) → D-Alanyl-D-alanine + Two disacharide linked murein units, pentapeptide corsslinked tripeptide (A2pm->A2pm) (middle of chain)  (periplasm)
   Genes: WP_092408824.1 or WP_092409994.1

7. Murein D,D-carboxypeptidase (murein5p5p) (periplasm), EC 3.4.16.4
   H2O + Two linked disacharide pentapeptide murein units (uncrosslinked, middle of chain) → D-Alanine + Two linked disacharide pentapeptide and tetrapeptide murein units (uncrosslinked, middle of chain)  (periplasm)
   Genes: WP_092407153.1 or WP_092410520.1

8. Murein D,D-carboxypeptidase (murein5p4p) (periplasm), EC 3.4.16.4
   H2O + Two linked disacharide pentapeptide and tetrapeptide murein units (uncrosslinked, middle of chain) → D-Alanine + Two linked disacharide tetrapeptide murein units (uncrosslinked, middle of chain)  (periplasm)
   Genes: WP_092407153.1 or WP_092410520.1

9. Murein L,D-carboxypeptidase (murein4p4p) (periplasm), EC 3.4.17.13
   H2O + Two linked disacharide tetrapeptide murein units (uncrosslinked, middle of chain) → D-Alanine + Two linked disacharide tetrapeptide and tripeptide murein units (uncrosslinked, middle of chain)  (periplasm)

10. Murein polymerizing transglycosylase 2 (three linked units)
   Undecaprenyl-diphospho-N-acetylmuramoyl-(N-acetylglucosamine)-L-ala-D-glu-meso-2,6-diaminopimeloyl-D-ala-D-ala [cytosol] + Two linked disacharide pentapeptide murein units (uncrosslinked, middle of chain) [periplasm] → H+ [cytosol] + Undecaprenyl diphosphate [cytosol] + Three linked disacharide pentapeptide murein units (uncrosslinked, middle of chain) [periplasm]
   Genes: WP_092404098.1 or WP_092405276.1 or WP_092408824.1 or WP_092409994.1 or (WP_092404098.1 and WP_092406599.1) or (WP_092406599.1 and WP_092408824.1) or (WP_092406599.1 and WP_092409994.1)

11. Murein crosslinking transpeptidase 1A:(A2pm->D-ala) (periplasm)
   Three linked disacharide pentapeptide murein units (uncrosslinked, middle of chain) → 2 D-Alanine + Three disacharide linked murein units (pentapeptide crosslinked tetrapeptide (A2pm->D-ala) tetrapeptide corsslinked tetrapeptide (A2pm->D-ala)) (middle of chain)  (periplasm)
   Genes: WP_092406231.1 or WP_092408824.1 or WP_092409994.1 or WP_092410512.1

12. Murein D,D-carboxypeptidase (murein5px4px4p) (periplasm), EC 3.4.16.4
   H2O + Three disacharide linked murein units (pentapeptide crosslinked tetrapeptide (A2pm->D-ala) tetrapeptide corsslinked tetrapeptide (A2pm->D-ala)) (middle of chain) → D-Alanine + Three disacharide linked murein units (tetrapeptide crosslinked tetrapeptide (A2pm->D-ala) & tetrapeptide corsslinked tetrapeptide (A2pm->D-ala)) (middle of chain)  (periplasm)
   Genes: WP_092407153.1 or WP_092410520.1

Subsystem: Murein Biosynthesis